Lelliottia_amnigena_S4_bc4_testmultiplegenomes (TheMEMOLab/SalmonMicrobialGenomeAtlas_SMGA): Alanine and aspartate metabolism
Organism: Lelliottia amnigena
9 reactions and 19 genes.

1. Alanine Racemase, EC 5.1.1.1
   L-alanine ⇌ D-alanine  (cytosol)
   Genes: Lelliottia_amnigena_S4_bc4__testmultiplegenomes.RAST.CDS.377 or Lelliottia_amnigena_S4_bc4__testmultiplegenomes.RAST.CDS.2682

2. D-alanine--D-alanine ligase (EC 6.3.2.4)
   2 D-alanine + ATP → ADP + D-Alanyl-D-alanine + H+ + phosphate  (cytosol)
   Genes: Lelliottia_amnigena_S4_bc4__testmultiplegenomes.RAST.CDS.3274 or Lelliottia_amnigena_S4_bc4__testmultiplegenomes.RAST.CDS.3100

3. Argininosuccinate Lyase, EC 4.3.2.1
   N(omega)-(L-Arginino)succinate ⇌ L-arginine + Fumarate  (cytosol)
   Genes: Lelliottia_amnigena_S4_bc4__testmultiplegenomes.RAST.CDS.2243

4. Argininosuccinate Synthase, EC 6.3.4.5
   L-aspartate + ATP + L-citrulline → AMP + N(omega)-(L-Arginino)succinate + H+ + Diphosphate  (cytosol)
   Genes: Lelliottia_amnigena_S4_bc4__testmultiplegenomes.RAST.CDS.1783

5. Asparagine Synthase (Glutamine-Hydrolysing), EC 6.3.5.4
   L-aspartate + ATP + L-glutamine + H2O → AMP + L-asparagine + L-glutamate + H+ + Diphosphate  (cytosol)
   Genes: Lelliottia_amnigena_S4_bc4__testmultiplegenomes.RAST.CDS.3601

6. L-Asparagine Amidohydrolase / Cyanoamino Acid Metabolism / Nitrogen Metabolism Ec:3.5.1.1 Ec:3.5.1.38
   L-asparagine + H2O → L-aspartate + Ammonium  (cytosol)
   Genes: Lelliottia_amnigena_S4_bc4__testmultiplegenomes.RAST.CDS.4097 or Lelliottia_amnigena_S4_bc4__testmultiplegenomes.RAST.CDS.4096

7. asparagine synthetase, EC 6.3.1.1, 6.3.5.4
   L-aspartate + ATP + Ammonium → AMP + L-asparagine + H+ + Diphosphate  (cytosol)
   Genes: Lelliottia_amnigena_S4_bc4__testmultiplegenomes.RAST.CDS.2356

8. L-aspartase, EC 4.3.1.1
   L-aspartate → Fumarate + Ammonium  (cytosol)
   Genes: Lelliottia_amnigena_S4_bc4__testmultiplegenomes.RAST.CDS.2759

9. Aspartate Transaminase, EC 2.6.1.1
   2-Oxoglutarate + L-aspartate ⇌ L-glutamate + Oxaloacetate  (cytosol)
   Genes: Lelliottia_amnigena_S4_bc4__testmultiplegenomes.RAST.CDS.1273 or Lelliottia_amnigena_S4_bc4__testmultiplegenomes.RAST.CDS.2683 or (Lelliottia_amnigena_S4_bc4__testmultiplegenomes.RAST.CDS.3376 or Lelliottia_amnigena_S4_bc4__testmultiplegenomes.RAST.CDS.3505 or Lelliottia_amnigena_S4_bc4__testmultiplegenomes.RAST.CDS.4530 or Lelliottia_amnigena_S4_bc4__testmultiplegenomes.RAST.CDS.2958 or Lelliottia_amnigena_S4_bc4__testmultiplegenomes.RAST.CDS.3364 or Lelliottia_amnigena_S4_bc4__testmultiplegenomes.RAST.CDS.3847)